Gut microbiome atlas model msp_0451, a genome-scale metabolic model of unclassified Ruminococcus (metagenomic species pangenome msp_0451): subsystems with one or two reactions
The model file names no subsystems; reactions are grouped by the subsystem or pathway that their identifiers have in BiGG, VMH, KEGG or MetaCyc, so a group may be only a fragment of its pathway.

(aminomethyl)phosphonate degradation
1. Pyrophosphate phosphohydrolase, EC 3.6.1.1
   H2O + PPi -> 2 Phosphate + 2 H+  (cytosol)

Taurine and hypotaurine metabolism
1. Acetyl-CoA:orthophosphate acetyltransferase, EC 2.3.1.8
   Phosphate + Acetyl-CoA + H+ <-> CoA + Acetylphosphate  (cytosol)
2. ATP:acetate phosphotransferase, EC 2.7.2.1, 2.7.2.15
   ADP + Acetylphosphate -> ATP + Acetate + H+  (cytosol)

superoxide radicals degradation
1. Superoxide:superoxide oxidoreductase, EC 1.15.1.1
   2 O2- -> O2 + H2O2  (cytosol)

D-Alanine metabolism
1. L-Alanine racemase, EC 5.1.1.1
   L-Alanine <-> D-Alanine  (cytosol)
2. D-AlanineD-Alanine ligase (ADP-forming), EC 6.3.2.4
   ATP + 2 D-Alanine -> ADP + Phosphate + H+ + Ala-Ala  (cytosol)

Synthesis and degradation of ketone bodies
1. (S)-3-Hydroxy-3-methylglutaryl-CoA acetoacetate-lyase, EC 4.1.3.4
   HMG-CoA <-> Acetyl-CoA + Acetoacetate  (cytosol)
2. Succinyl-CoA:3-oxo-acid CoA-transferase, EC 2.8.3.5
   Succinyl-CoA + Acetoacetate <-> Succinate + Acetoacetyl-CoA  (cytosol)

Lysine degradation
1. L-Lysine carboxy-lyase, EC 4.1.1.18
   L-Lysine + H+ -> CO2 + Cadaverine  (cytosol)
2. 5,10-Methylenetetrahydrofolate:glycine hydroxymethyltransferase, EC 2.1.2.1, 4.1.2.-
   Glycine + 4-Trimethylammoniobutanal <-> 3-Hydroxy-N6,N6,N6-trimethyl-L-lysine  (cytosol)

S-methyl-5-thio-alpha-D-ribose 1-phosphate degradation II
1. O-Acetyl-L-homoserine acetate-lyase (adding methanethiol), EC 2.5.1.49, 4.2.99.10
   MTTL + O-Acetyl-L-homoserine -> Acetate + L-Methionine + H+  (cytosol)

beta-Alanine metabolism
1. L-Lysine:beta-alanine ligase (AMP-forming), EC 6.3.2.11
   ATP + L-Lysine + beta-Alanine -> PPi + AMP + beta-Alanyl-L-lysine  (cytosol)
2. L-Arginine:beta-alanine ligase (AMP-forming), EC 6.3.2.11
   ATP + L-Arginine + beta-Alanine -> PPi + AMP + beta-Alanyl-L-arginine  (cytosol)

beta-alanine biosynthesis II
1. Propanoate:CoA ligase (AMP-forming), EC 6.2.1.17, 6.2.1.1
   ATP + CoA + H+ + Propionate -> PPi + AMP + Propionyl-CoA  (cytosol)

Carbon fixation in photosynthetic organisms
1. D-Fructose 6-phosphate:D-glyceraldehyde-3-phosphate glycolaldehyde, EC 2.2.1.1
   D-fructose-6-phosphate + Glyceraldehyde3-phosphate <-> D-Xylulose5-phosphate + D-Erythrose4-phosphate  (cytosol)
2. Sedoheptulose 1,7-bisphosphate D-glyceraldehyde-3-phosphate-lyase, EC 4.1.2.13
   Sedoheptulose 1,7-bisphosphate <-> Glycerone-phosphate + D-Erythrose4-phosphate  (cytosol)

Biotin metabolism
1. Biotin:CoA ligase (AMP-forming), EC 6.2.1.11, 6.3.4.9, 6.3.4.10, 6.3.4.11, 6.3.4.15
   PPi + Biotinyl-5-AMP -> ATP + H+ + BIOT  (cytosol)
2. Biotinyl-5'-AMP:apo-[carboxylase] ligase (AMP-forming), EC 6.3.4.9, 6.3.4.10, 6.3.4.11, 6.3.4.15
   Biotinyl-5-AMP + Apo-[carboxylase] -> AMP + Holo-[carboxylase]  (cytosol)

Fatty acid elongation
1. Palmitoyl-CoA hydrolase, EC 3.1.2.2, 3.1.2.22
   H2O + Palmitoyl-CoA -> CoA + H+ + Palmitate  (cytosol)

succinoglycan biosynthesis
1. UDP galactose:undecaprenyl-phosphate galactose phosphotransferase, EC 2.7.8.6
   UDP-galactose + Undecaprenylphosphate <-> UMP + alpha-D-Galactosyl-diphosphoundecaprenol  (cytosol)

L-idonate degradation
1. D-Gluconate:NAD+ 5-oxidoreductase, EC 1.1.1.69
   NADH + H+ + 5-Dehydrogluconate -> NAD + GLCN  (cytosol)
2. D-Gluconate:NADP+ 5-oxidoreductase, EC 1.1.1.69
   NADPH + H+ + 5-Dehydrogluconate -> NADP + GLCN  (cytosol)

sedoheptulose bisphosphate bypass
1. ATP:Sedoheptulose 7-phosphate 1-phosphotransferase, EC 2.7.1.11
   ATP + Sedoheptulose7-phosphate -> ADP + Sedoheptulose 1,7-bisphosphate  (cytosol)

L-lysine biosynthesis I
1. L-Aspartate-4-semialdehyde hydro-lyase (adding pyruvate and, EC 4.2.1.52
   Pyruvate + L-Aspartate4-semialdehyde -> 2 H2O + H+ + Dihydrodipicolinate  (cytosol)

Cyanoamino acid metabolism
1. amygdalin beta-glucosidase, EC 3.2.1.117
   H2O + (R)-Amygdalin -> D-Glucose + (R)-Prunasin  (cytosol)
2. (R)-Prunasin beta-D-glucohydrolase, EC 3.2.1.118
   H2O + (R)-Prunasin -> D-Glucose + Mandelonitrile  (cytosol)

Tyrosine metabolism
1. 4-Hydroxyphenylacetate:CoA ligase (AMP-forming), EC 6.2.1.30, 6.2.1.-
   ATP + CoA + H+ + 4-Hydroxyphenylacetate -> PPi + AMP + 4-Hydroxyphenylacetyl-CoA  (cytosol)
2. 3,4-Dihydroxyphenylethyleneglycol:NAD+ oxidoreductase, EC 1.1.1.1
   NADH + H+ + 3,4-Dihydroxymandelaldehyde -> NAD + 3,4-Dihydroxyphenylethyleneglycol  (cytosol)

Tryptophan metabolism
1. Indole-3-acetamide amidohydrolase, EC 3.5.1.4
   H2O + Indole-3-acetamide -> NH3 + Indoleacetate  (cytosol)

Lipopolysaccharide biosynthesis
1. 2-Dehydro-3-deoxy-D-octonate-8-phosphate, EC 2.5.1.55, 4.1.2.16
   H2O + Phosphoenolpyruvate + D-Arabinose5-phosphate -> Phosphate + H+ + 3-Deoxy-D-manno-octulosonate8-phosphate  (cytosol)
2. 3-Deoxy-D-manno-octulosonate-8-phosphate 8-phosphohydrolase, EC 3.1.3.45
   H2O + 3-Deoxy-D-manno-octulosonate8-phosphate -> Phosphate + H+ + KDO  (cytosol)

superpathway of seleno-compound metabolism
1. O3-Acetyl-L-serine acetate-lyase (adding hydrogen sulfide), EC 2.5.1.47
   O-Acetyl-L-serine + Selenide <-> Acetate + H+ + Selenocysteine  (cytosol)

D-Arginine and D-ornithine metabolism
1. D-threo-2,4-diaminopentanoate:NADP+ oxidoreductase(phosphorylating), EC 1.2.1.12, 1.4.1.12
   H2O + NADP + 2,4-Diaminopentanoate <-> NADPH + NH3 + H+ + 2-Amino-4-oxopentanoate  (cytosol)

lactose degradation II
1. 3-Ketolactose galactohydrolase, EC 3.2.1.23
   H2O + 3-Ketolactose -> beta-D-Glucose + 3-Keto-beta-D-galactose  (cytosol)

Phenylpropanoid biosynthesis
1. beta-D-Glucosyl-2-coumarinate glucohydrolase, EC 3.2.1.21
   H2O + beta-D-Glucosyl-2-coumarinate -> D-Glucose + 2-Coumarinate  (cytosol)

Styrene degradation
1. 2-Hydroxy-6-oxoocta-2,4,7-trienoate formylhydrolase, EC 3.7.1.9
   H2O + 2-Hydroxy-6-oxoocta-2,4,7-trienoate -> H+ + Acrylate + Oxopent-4-enoate  (cytosol)

Ethylbenzene degradation
1. 2-Hydroxy-6-oxo-octa-2,4-dienoate acylhydrolase, EC 3.7.1.-
   H2O + 2-Hydroxy-6-oxo-octa-2,4-dienoate -> H+ + Propionate + Oxopent-4-enoate  (cytosol)

Butirosin and neomycin biosynthesis
1. FMNH2:NAD+ oxidoreductase, EC 1.5.1.29
   NADH + FMN + H+ -> NAD + FMNH2  (cytosol)
2. FMNH2:NADP+ oxidoreductase, EC 1.5.1.29
   NADPH + FMN + H+ -> NADP + FMNH2  (cytosol)

Xylene degradation
1. 2-Hydroxy-5-methyl-cis,cis-muconic-semialdehyde formylhydrolase, EC 3.7.1.9
   H2O + 2-Hydroxy-5-methyl-cis,cis-muconic semialdehyde -> Formate + H+ + 2-Hydroxy-cis-hex-2,4-dienoate  (cytosol)

Biosynthesis of ansamycins
1. sedoheptulose-7-phosphate:D-glyceraldehyde-3-phosphate, EC 2.2.1.1
   ribose-5-phosphate + Aminofructose 6-phosphate -> Sedoheptulose7-phosphate + Iminoerythrose 4-phosphate  (cytosol)

Naphthalene degradation
1. alcohol:NAD+ oxidoreductase, EC 1.1.1.1
   NADH + H+ + 1-Naphthaldehyde -> NAD + 1-Naphthalenemethanol  (cytosol)
2. alcohol:NAD+ oxidoreductase, EC 1.1.1.1
   NADH + H+ + 2-Naphthaldehyde -> NAD + (2-Naphthyl)methanol  (cytosol)

adenosylcobalamin biosynthesis II (aerobic)
1. S-adenosyl-L-methionine:precorrin-1 C-methyltransferase, EC 2.1.1.107
   S-Adenosyl-homocysteine + H+ + Precorrin 2 -> S-Adenosyl-L-methionine + Precorrin 1  (cytosol)
2. S-adenosyl-L-methionine:uroporphyrinogen-III C-methyltransferase, EC 2.1.1.107
   S-Adenosyl-homocysteine + H+ + Precorrin 1 -> S-Adenosyl-L-methionine + UroporphyrinogenIII  (cytosol)

glycine betaine biosynthesis IV (from glycine)
1. S-adenosyl-L-methionine:sarcosine N-methyltransferase, EC 2.1.1.156, 2.1.1.157
   S-Adenosyl-L-methionine + Sarcosine -> S-Adenosyl-homocysteine + H+ + Dimethylglycine  (cytosol)

superpathway of L-arginine and L-ornithine degradation
1. rxn05118, EC 2.6.1.82
   4-Aminobutanal -> H2O + 1-Pyrroline  (cytosol)

long-chain fatty acid activation
1. fatty-acid--CoA ligase (tetradecanoate), EC 6.2.1.3
   ATP + CoA + H+ + Myristic acid -> PPi + AMP + Myristoyl-CoA  (cytosol)

Fatty Acid Degradation
1. primary_alcohol:NAD+ oxidoreductase, EC 1.1.1.1, 1.1.1.71
   NADH + H+ + RCHO -> NAD + 1-Alcohol  (cytosol)
2. Rubredoxin:NAD+ oxidoreductase, EC 1.18.1.1, 1.18.1.4
   NAD + Reduced rubredoxin <-> NADH + H+ + Oxidized rubredoxin  (cytosol)

N-Glycan biosynthesis
1. GDPmannose:dolichyl-phosphate O-beta-D-mannosyltransferase, EC 2.4.1.83
   GDP-mannose + Dolichyl phosphate <-> GDP + Dolichyl phosphate D-mannose  (cytosol)

S-adenosyl-L-methionine cycle I
1. S-(5-deoxy-D-ribos-5-yl)-L-homocysteine homocysteine-lyase, EC 4.4.1.21
   S-Ribosylhomocysteine -> Homocysteine + 4-5-dihydroxy-2-3-pentanedione  (cytosol)

Ether lipid metabolism
1. Acetyl-CoA:1-alkyl-sn-glycero-3-phosphate 2-O-acetyltransferase, EC 2.3.1.51
   Acyl-CoA + 1-Alkyl-sn-glycero-3-phosphate -> CoA + 2-Acyl-1-alkyl-sn-glycero-3-phosphate  (cytosol)

Glycosphingolipid biosynthesis - ganglio series
1. N-Acetyl-D-galactosaminyl-(N-acetylneuraminyl)-D-galactosyl-D-, EC 3.2.1.52
   H2O + GM2 -> N-Acetyl-D-chondrosamine + GM3  (cytosol)

Penicillin and cephalosporin biosynthesis
1. Penicillin hydrolase, EC 3.5.2.6
   H2O + Penam -> H+ + Penicilloic acid  (cytosol)

UREA CYCLE
1. rxn07456, EC 6.3.5.5
   2 ATP + NH3 + H2CO3 -> 2 ADP + Phosphate + H+ + Carbamoylphosphate  (cytosol)

vancomycin resistance I
1. D-Ala-D-Ala dipeptidase, EC 3.4.13.22, 3.4.17.14
   H2O + Ala-Ala <-> 2 D-Alanine  (cytosol)

Ascorbate and aldarate metabolism
1. rxn07489, EC 3.1.3.-
   H2O + L-Galactose 1-phosphate -> Phosphate + H+ + L-Galactose  (cytosol)

superpathway of fatty acid biosynthesis II (plant)
1. enoyl-[acyl-carrier-protein] reductase (NADH) (n-C16:0), EC 1.3.1.9
   NADH + H+ + (2E)-Hexadecenoyl-[acp] -> NAD + Palmitoyl-ACP  (cytosol)

superpathway of branched chain amino acid biosynthesis
1. ketol-acid reductoisomerase (2-Acetolactate), EC 1.1.1.86
   NADPH + H+ + 2-Aceto-2-hydroxybutanoate -> NADP + 2,3-Dihydroxy-3-methylvalerate  (cytosol)

spermine and spermidine degradation I
1. Spermidine acetyltransferase, EC 2.3.1.57
   Acetyl-CoA + Spermidine -> CoA + H+ + N1-Acetylspermidine  (cytosol)

superpathway of phospholipid biosynthesis I (bacteria)
1. stearoyl-glycerol-3-phosphate O-acyltransferase, EC 2.3.1.15
   Glycerol-3-phosphate + strcoa -> CoA + 1-octadecanoyl-sn-glycerol 3-phosphate  (cytosol)

Flavone and flavonol biosynthesis
1. beta-D-glucuronoside glucuronosohydrolase, EC 3.2.1.31
   H2O + Luteolin 7-O-[beta-D-glucuronosyl-(1->2)-beta-D-glucuronide]-4'-O-beta-D- glucuronide -> Glucuronate + Luteolin 7-O-beta-D-diglucuronide  (cytosol)

Retinol metabolism
1. retinol: NADP+ oxidoreductase, EC 1.1.1.-, 1.1.1.300
   NADPH + H+ + Retinal -> NADP + Retinol  (cytosol)

Chloroalkane and chloroalkene degradation
1. trans-3-Chloro-2-propene-1-ol:NAD+ oxidoreductase, EC 1.1.1.1
   NAD + trans-3-Chloro-2-propene-1-ol <-> NADH + H+ + 3-Chloroallyl aldehyde  (cytosol)
2. cis-3-Chloro-2-propene-1-ol:NAD+ oxidoreductase, EC 1.1.1.1
   NAD + cis-3-Chloro-2-propene-1-ol <-> NADH + H+ + cis-3-Chloroallyl aldehyde  (cytosol)

ketogluconate metabolism
1. 2-dehydro-L-idonate:NADP+ 5-oxidoreductase, EC 1.1.1.274
   NADP + L-Sorbosonate <-> NADPH + H+ + 2,5-diketo-D-gluconate  (cytosol)

ATP biosynthesis
1. ATP synthase (four protons for one ATP) (periplasm), EC 3.6.3.14, 7.1.2.2
   ADP [cytosol] + Phosphate [cytosol] + 4 H+ [extracellularC] -> H2O [cytosol] + ATP [cytosol] + 3 H+ [cytosol]

L-leucine degradation I
1. 4-Methyl-2-oxopentanoate:NAD+ oxidoreductase, EC 1.2.1.25
   ADP + Phosphate + Isovaleryl-CoA -> ATP + CoA + Isovaleric acid  (cytosol)